Carbohydrates and related molecules in Legionella londiniensis ATCC 49505
Subsystem of EMBL GEMs Legionella londiniensis ATCC 49505, a genome-scale metabolic model of Legionella londiniensis ATCC 49505. It holds 4 reactions and 2 genes.
The model file names no subsystems; reactions are grouped by the subsystem or pathway that their identifiers have in BiGG, VMH, KEGG or MetaCyc, so a group may be only a fragment of its pathway.

- H2O + Formamide -> Formate + Ammonium in the cytosol. FORAMD (EC 3.5.1.49), no gene assigned.
- ATP + 2-Inosose -> ADP + Dihydroxyacetone phosphate + 2 H+ + Malonate semialdehyde in the cytosol. Inositol catabolic reactions  lumped, no gene assigned.
- 2-Methylcitrate <-> Methylisocitrate in the cytosol. Methyl cis aconitase, encoded by WP_058528884.1.
- Beta D glucose 6 phosphate <-> Beta D Glucose 1 phosphate in the cytosol. B phosphoglucomutase (EC 5.4.2.6), encoded by WP_058528907.1.

Genes: WP_058528884.1, WP_058528907.1